Pathway: Oxidative phosphorylation - Amylibacter sp. IMCC11727
KEGG pathway amyl00190
Organism: Amylibacter sp. IMCC11727 (Prokaryotes > Bacteria > Alphaproteobacteria > Amylibacter)
Projected from a reference pathway through KEGG orthologs, so not all of it need apply to this organism.
Only part of this genome's gene assignments is listed here.
Class: Metabolism > Energy metabolism

[Reactions]
* Succinate + Quinone => Fumarate + Hydroquinone. Quinone + Succinate <=> Hydroquinone + Fumarate (R02164, EC 1.3.5.1). Catalysed by succinate dehydrogenase flavoprotein subunit: sdhA (QBD29_06875); succinate dehydrogenase cytochrome b subunit: sdhC (QBD29_06865); succinate dehydrogenase membrane anchor subunit: sdhD (QBD29_06870).
* Ubiquinone + NADH + H+ => Ubiquinol + NAD+. Ubiquinone + NADH + H+ + 4 H+ <=> Ubiquinol + NAD+ + 4 H+ (R11945, EC 7.1.1.2). Catalysed by NADH-quinone oxidoreductase subunit E: QBD29_08190; NADH-quinone oxidoreductase subunit F: nuoF (QBD29_08205); NADH-quinone oxidoreductase subunit G: nuoG (QBD29_08220); NADH-quinone oxidoreductase subunit H: nuoH (QBD29_08230); NADH-quinone oxidoreductase subunit I: nuoI (QBD29_08235); NADH-quinone oxidoreductase subunit K: nuoK (QBD29_08250); NADH-quinone oxidoreductase subunit L: nuoL (QBD29_08255); NADH-quinone oxidoreductase subunit N: nuoN (QBD29_08265).

[Other genes on the map]
* petA (QBD29_16665): ubiquinol-cytochrome c reductase iron-sulfur subunit [K00411; EC 7.1.1.8]
* atpA (QBD29_04275): F-type H+/Na+-transporting ATPase subunit alpha [K02111; EC 7.1.2.2, 7.2.2.1]
* atpD (QBD29_04285): F-type H+/Na+-transporting ATPase subunit beta [K02112; EC 7.1.2.2, 7.2.2.1]
* cyoE (QBD29_06195): heme o synthase [K02257; EC 2.5.1.141]
* coxB (QBD29_06190): cytochrome c oxidase subunit II [K02275; EC 7.1.1.9]
* QBD29_10345: c-type cytochrome [K08738]
* QBD29_12725: manganese-dependent inorganic pyrophosphatase [K15986; EC 3.6.1.1]
* ppk2 (QBD29_11105): polyphosphate kinase [K22468; EC 2.7.4.34]

[Modules complete in this genome]
* NADH:quinone oxidoreductase, prokaryotes (M00144)
* Succinate dehydrogenase, prokaryotes (M00149)
* Cytochrome bc1 complex respiratory unit (M00151)
* Cytochrome c oxidase, prokaryotes (M00155)
* F-type ATPase, prokaryotes and chloroplasts (M00157)
